Phenylalanine metabolism in Streptomyces sudanensis
Subsystem of 436397.5 (emmamglass/ProbioticsAndWomensHealth), a genome-scale metabolic model of Streptomyces sudanensis. It holds 23 reactions and 53 genes.
The model file names no subsystems; reactions are grouped by the subsystem or pathway that their identifiers have in BiGG, VMH, KEGG or MetaCyc, so a group may be only a fragment of its pathway.
The model names genes by KEGG entries, such as amq:AMETH_5363. These are probably homologs, not this organism's own genes.

1. trans-Cinnamate,NADH:oxygen oxidoreductase (2,3-hydroxylating), EC 1.14.12.19
   (E)-Cinnamate + NADH + O2 + H+ -> cis-3-(3-Carboxyethenyl)-3,5-cyclohexadiene-1,2-diol + NAD  (cytosol)
   Genes: amq:AMETH_5363 or sall:SAZ_24785 or srn:A4G23_01569 or sgr:SGR_5597 or srn:A4G23_01296

2. 2-phenylacetamide amidohydrolase, EC 3.5.1.4
   2-Phenylacetamide + H2O + H+ <-> PACT + NH3  (cytosol)
   Genes: lagg:B0E33_10030 or strd:NI25_06310 or fra:Francci3_2403 or slv:SLIV_06435 or fbt:D770_25305

3. Phenylacetate-Coa Ligase, EC 6.2.1.30
   CoA + ATP + PACT -> PPi + AMP + 2 H+ + Phenylacetyl-CoA  (cytosol)
   Genes: dba:Dbac_1405 or dov:DSCO28_35770 or srn:A4G23_00123 or dalk:DSCA_28400 or dwd:DSCW_47150

4. Phenylacetyl-Coa:Oxygen Oxidoreductase (1,2-Epoxidizing), EC 1.14.13.149
   Phenylacetyl-CoA + NADPH + O2 + H+ -> 2-(1,2-Epoxy-1,2-dihydrophenyl)acetyl-CoA + H2O + NADP  (cytosol)
   Genes: srn:A4G23_02703 or far:ABE41_003835 or srn:A4G23_02700 or shy:SHJG_1714 or srn:A4G23_02699 or srn:A4G23_02701 or srn:A4G23_02702

5. R09840, EC 3.1.2.-
   H2O + Phenylacetyl-CoA -> 2-phenylacetate + CoA + H+  (cytosol)
   Genes: htu:Htur_4159

6. phenylacetyl-CoA:quinone oxidoreductase, EC 1.17.5.1
   2 Chinone + H2O + Phenylacetyl-CoA <-> Phenylglyoxylyl-CoA + 2 Quinol  (cytosol)
   Genes: azd:CDA09_15515

7. phenylglyoxylyl-CoA hydrolase, EC 3.1.2.25
   H2O + Phenylglyoxylyl-CoA -> Benzoylformate + CoA + H+  (cytosol)
   Genes: azd:CDA09_15515

8. Phenylalanine Transaminase, EC 2.6.1.1, 2.6.1.5, 2.6.1.57
   Phenylpyruvate + L-Glutamate <-> L-Phenylalanine + 2-Oxoglutarate  (cytosol)
   Genes: svl:Strvi_2533 or srn:A4G23_04927 or srn:A4G23_01237 or pmut:DPM13_18890 or srn:A4G23_03312 or srn:A4G23_01083 or srn:A4G23_02787

9. 4-Hydroxy-2-Oxopentanoate Pyruvate-Lyase (Acetaldehyde-Forming), EC 4.1.3.39
   Pyruvate + Acetaldehyde <-> 4-Hydroxy-2-oxovalerate  (cytosol)
   Genes: sgr:SGR_564

10. 2-oxopent-4-enoate hydratase, EC 4.2.1.80
   Oxopent-4-enoate + H2O <-> 4-Hydroxy-2-oxovalerate  (cytosol)
   Genes: aja:AJAP_01980

11. 3-Hydroxyadipyl-Coa Dehydrogenase, EC 1.1.1.157, 1.1.1.35
   (3S)-3-Hydroxyadipyl-CoA + NAD <-> 3-Oxoadipyl-CoA + NADH + H+  (cytosol)
   Genes: srn:A4G23_04919 or srn:A4G23_02694 or srn:A4G23_03973 or wch:wcw_1274 or srn:A4G23_00835

12. Succinyl-CoA:acetyl-CoA C-acyltransferase, EC 2.3.1.-, 2.3.1.16, 2.3.1.174
   Acetyl-CoA + Succinyl-CoA <-> 3-Oxoadipyl-CoA + CoA  (cytosol)
   Genes: srn:A4G23_04639 or sco:SCO6701

13. 2,3-Dehydroadipyl-Coa Hydratase, EC 4.2.1.17
   (3S)-3-Hydroxyadipyl-CoA <-> 5-Carboxy-2-pentenoyl-CoA + H2O  (cytosol)
   Genes: dex:HWD60_13890 or wch:wcw_1274 or srn:A4G23_02354

14. 3-oxo-5,6-dehydrosuberyl-CoA thiolase, EC 2.3.1.16
   (5Z)-7-carboxy-3-oxohept-5-enoyl-CoA + CoA <-> Acetyl-CoA + 5-Carboxy-2-pentenoyl-CoA  (cytosol)
   Genes: srn:A4G23_03757 or aalg:AREALGSMS7_02917

15. 3-(3-Hydroxyphenyl)Propanoate,Nadh:Oxygen Oxidoreductase (2-Hydroxylating), EC 1.14.13.127
   Dihydro-3-coumaric acid + NADH + O2 + H+ -> 2,3-Dihydroxyphenylpropanoate + H2O + NAD  (cytosol)
   Genes: fal:FRAAL2565 or srn:A4G23_04290 or noa:BKM31_20715

16. (2E)-3-(3-Hydroxyphenyl)Prop-2-Enoate,Nadh:Oxygen Oxidoreductase (2-Hydroxylating), EC 1.14.13.127
   3-Coumaric acid + NADH + O2 + H+ -> 2,3-dihydroxicinnamic acid + H2O + NAD  (cytosol)
   Genes: fal:FRAAL2565 or srn:A4G23_04290 or noa:BKM31_20715

17. Caffeoyl-CoA O-methyltransferase, EC 2.1.1.104
   Caffeoyl-CoA + S-Adenosyl-L-methionine <-> Feruloyl-CoA + S-Adenosyl-homocysteine + H+  (cytosol)
   Genes: opr:Ocepr_0065 or rca:Rcas_1933

18. Phenylpyruvate Dioxygenase, EC 1.13.11.27
   O2 + Phenylpyruvate -> 2-Hydroxyphenylacetate + CO2  (cytosol)
   Genes: srn:A4G23_01947

19. 2-(1,2-Epoxy-1,2-Dihydrophenyl)Acetyl-Coa Isomerase, EC 5.3.3.18
   2-Oxepin-2(3H)-ylideneacetyl-CoA -> 2-(1,2-Epoxy-1,2-dihydrophenyl)acetyl-CoA  (cytosol)
   Genes: srn:A4G23_03757 or aalg:AREALGSMS7_02917

20. 2-hydroxy-6-ketononotrienedioate hydrolase, EC 3.7.1.-, 3.7.1.14
   2-Hydroxy-6-ketononatrienedioate + H2O -> H+ + Fumarate + Oxopent-4-enoate  (cytosol)
   Genes: hall:LC1Hm_0244 or meta:Y590_18820

21. 2-Hydroxy-6-Oxonona-2,4-Diene-1,9-Dioate Succinylhydrolase, EC 3.7.1.-, 3.7.1.14
   2-Hydroxy-6-oxonona-2,4-diene-1,9-dioate + H2O -> Succinate + H+ + Oxopent-4-enoate  (cytosol)
   Genes: hall:LC1Hm_0244 or meta:Y590_18820

22. Phenylpropanoate:NAD+ delta2-oxidoreductase, EC 1.3.1.31
   NADH + H+ + (E)-Cinnamate <-> Phenylpropanoate + NAD  (cytosol)
   Genes: nth:Nther_1849

23. 3-phenylpropanoate,NADH:oxygen oxidoreductase (2,3-hydroxylating), EC 1.14.12.19
   Phenylpropanoate + NADH + O2 + H+ -> cis-3-(3-carboxyethyl)-3,5-cyclohexadiene-1,2-diol + NAD  (cytosol)
   Genes: amq:AMETH_5363 or sall:SAZ_24785 or srn:A4G23_01569 or sgr:SGR_5597 or srn:A4G23_01296